Ligases: forming carbon-nitrogen bonds (EC 6.3) in the metabolic network rhea_THET8 of Thermus thermophilus (strain ATCC 27634 / DSM 579 / HB8)

- glutamine synthetase: ADP + H(+) + L-glutamine + phosphate <=> ATP + NH4(+) + L-glutamate [generic compartment 1]. Genes: glnA. EC 6.3.1.2
- pantoate--beta-alanine ligase (AMP-forming): diphosphate + AMP + H(+) + (R)-pantothenate <=> ATP + beta-alanine + (R)-pantoate [generic compartment 1]. Genes: panC. EC 6.3.2.1
- asparaginyl-tRNA synthase (glutamine-hydrolyzing): L-aspartyl-tRNA(Asn) + ATP + L-glutamine + H2O <=> ADP + L-glutamate + L-Asparaginyl-tRNA(Asn) + phosphate [generic compartment 1]. Genes: gatB or gatC. EC 6.3.5.6
- phosphoribosylformylglycinamidine synthase: N(2)-formyl-N(1)-(5-phospho-beta-D-ribosyl)glycinamide + ATP + L-glutamine + H2O <=> ADP + 2-formamido-N(1)-(5-O-phospho-beta-D-ribosyl)acetamidine + H(+) + L-glutamate + phosphate [generic compartment 1]. Genes: purQ or purL. EC 6.3.5.3
- glutaminyl-tRNA synthase (glutamine-hydrolyzing): L-glutamyl-tRNA(Gln) + ATP + L-glutamine + H2O <=> ADP + L-glutamate + L-Glutaminyl-tRNA(Gln) + phosphate [generic compartment 1]. Genes: gatA or gatB or gatC. EC 6.3.5.7
- [amino-group carrier protein]--L-2-aminoadipate ligase: [amino-group carrier protein]-C-terminal-L-glutamate + L-2-aminoadipate + ATP <=> [amino-group carrier protein]-C-terminal-N-(1,4-dicarboxybutan-1-yl)-L-glutamine + ADP + phosphate [generic compartment 1]. Genes: lysX. EC 6.3.2.43
- tRNA(Ile)-lysidine synthetase: cytidine(34) in tRNA(Ile2) + L-lysine + ATP <=> lysidine(34) in tRNA(Ile2) + diphosphate + AMP [generic compartment 1]. Genes: tilS. EC 6.3.4.19
- GMP synthase (glutamine-hydrolyzing): GMP + diphosphate + AMP + 2 H(+) + L-glutamate <=> XMP + ATP + L-glutamine + H2O [generic compartment 1]. Genes: guaA. EC 6.3.5.2
- CTP synthase (glutamine hydrolyzing): UTP + ATP + NH4(+) <=> CTP + ADP + 2 H(+) + phosphate [generic compartment 1]. Genes: TTH_RS07420. EC 6.3.4.2
- D-alanine--D-alanine ligase: 2 D-alanine + ATP <=> ADP + D-alanyl-D-alanine + H(+) + phosphate [generic compartment 1]. Genes: ddl. EC 6.3.2.4
- CTP synthase (glutamine hydrolyzing): UTP + ATP + L-glutamine + H2O <=> CTP + ADP + 2 H(+) + L-glutamate + phosphate [generic compartment 1]. Genes: TTH_RS07420. EC 6.3.4.2
- argininosuccinate synthase: diphosphate + AMP + Argininosuccinic acid <=> L-aspartate + ATP + L-citrulline [generic compartment 1]. Genes: TTH_RS01500. EC 6.3.4.5
- UDP-N-acetylmuramoyl-L-alanine--D-glutamate ligase: ADP + UDP-N-acetyl-alpha-D-muramoyl-L-alanyl-D-glutamate + H(+) + phosphate <=> ATP + D-glutamate + UDP-N-acetyl-alpha-D-muramoyl-L-alanine [generic compartment 1]. Genes: murD. EC 6.3.2.9
- adenylosuccinate synthase: IMP + GTP + L-aspartate + 2 H(+) <=> GDP + N6-(1,2-Dicarboxyethyl)-AMP + phosphate [generic compartment 1]. Genes: TTH_RS01155. EC 6.3.4.4
- carbamoyl-phosphate synthase (glutamine-hydrolyzing): hydrogencarbonate + 2 ATP + L-glutamine + H2O <=> 2 ADP + carbamoyl phosphate + 2 H(+) + L-glutamate + phosphate [generic compartment 1]. Genes: carA or carB. EC 6.3.5.5, 6.3.4.16
- carbamoyl-phosphate synthase (ammonia): hydrogencarbonate + 2 ATP + NH4(+) <=> 2 ADP + carbamoyl phosphate + 2 H(+) + phosphate [generic compartment 1]. Genes: carB. EC 6.3.4.16, 6.3.5.5
